A KEGG organism pathway
Organism: Microbacterium esteraromaticum (Prokaryotes > Bacteria > Actinomycetota > Microbacterium)
Genes are placed on KEGG's reference pathway by orthology. The organism may not use every step.

Genes:
  PTQ19_06530: D-alanine--D-alanine ligase [K01921; EC 6.3.2.4]
  alr (PTQ19_03460): alanine racemase [K01775; EC 5.1.1.1]
  PTQ19_08170: alanine racemase [K01775; EC 5.1.1.1]
  PTQ19_08175: alanine racemase C-terminal domain-containing protein [K01775; EC 5.1.1.1]
  PTQ19_09445: UDP-N-acetylmuramoyl-tripeptide--D-alanyl-D-alanine ligase [K01929; EC 6.3.2.10]
  mraY (PTQ19_09440): phospho-N-acetylmuramoyl-pentapeptide-transferase [K01000; EC 2.7.8.13]
  PTQ19_09425: glycosyltransferase [K02563; EC 2.4.1.227]
  PTQ19_01725: M15 family metallopeptidase [K07260; EC 3.4.17.14]

This pathway is Vancomycin resistance - Microbacterium esteraromaticum.
KEGG pathway mest01502
Class: Human Diseases > Drug resistance: antimicrobial
